# Protein biosynthesis > organelle translation machineries > translation initiation > IF-3 initiation factor

Organism: Galdieria sulphuraria
Source: MapMan bin assignment (Mercator4 X4, Ensembl Plants 39)

Genes assigned to this bin (1):
- Gasu_53240 (translation initiation factor IF-3)

Identifier: 17.6.3.4
Parent bin: Protein biosynthesis > organelle translation machineries > translation initiation
